MapMan bin: External stimuli response > symbiont > lipid biosynthesis and transfer > ABC-G-type lipid transporter *(STR)
Species: Solanum tuberosum
Database: MapMan bin assignment (Mercator4 v7, UniTato)
Identifier: 26.10.3.3
Parent bin: External stimuli response > symbiont > lipid biosynthesis and transfer

Genes assigned to this bin (2):
- Soltu.DM.01G036600
- Soltu.DM.09G031630
